A KEGG organism pathway
Organism: Corynebacterium endometrii (Prokaryotes > Bacteria > Actinomycetota > Corynebacterium)
Derived from the reference map by orthology, which does not show that the pathway is active here.

## Reactions
  Benzoyl phosphate => Benzoate. Benzoyl phosphate + H2O <=> Benzoate + Orthophosphate (R01421, EC 3.6.1.7). Catalysed by acylphosphatase: acyP (CENDO_07295).
  Crotonoyl-CoA => (S)-3-Hydroxybutanoyl-CoA. (S)-3-Hydroxybutanoyl-CoA <=> Crotonoyl-CoA + H2O (R03026, EC 4.2.1.17). Catalysed by enoyl-CoA hydratase: echA1 (CENDO_01315).

This pathway is Aminobenzoate degradation - Corynebacterium endometrii.
KEGG pathway cee00627
Class: Metabolism > Xenobiotics biodegradation and metabolism
